Organism: Zea mays CML247
Source: MaizeGDB_E2P2_CML247 E2P2 pathway table (computationally predicted pathway/genome database)

Reactions in order:
1. GDP-β-L-galactose + α-D-mannose 1-phosphate => GDP-α-D-mannose + β-L-galactose 1-phosphate (EC 2.7.7.69)
   enzyme: GDP-L-galactose/GDP-D-glucose: hexose 1-phosphate guanylyltransferase, encoded by Zm00023ab148410, Zm00023ab272970
   follows step 2
2. GDP-α-D-mannose <=> GDP-β-L-galactose (EC 5.1.3.18)
   enzyme: GDP-mannose 3,5-epimerase, encoded by Zm00023ab050010, Zm00023ab172130

Genes (4): Zm00023ab148410, Zm00023ab272970, Zm00023ab050010, Zm00023ab172130

This is the pathway VTC2 cycle

Identifier: PWY4FS-12
Synonyms: GDP-D-mannose biosynthesis
Pathway class: Sugar Degradation
Linked pathways: β-L-galactose 1-phosphate -> L-ascorbate biosynthesis I (L-galactose pathway)
Evidence in the reference record: experimental
References: PMID 17485667

Summary (from the reference record of this pathway):
Ascorbate (vitamin C) is an important antioxidant and an enzyme cofactor. Higher plants and higher animals (but not humans) can synthesize ascorbate. Plants provide the major dietary vitamin C source for humans. The plant ascorbate biosynthesis pathways have only been recently proposed. They differ from what was found in mammals. About the different routes of ascorbate biosynthesis in plants: The existence of alternative routes in plants and the contribution of each route to ascorbate biosynthesis in vivo have been under debate. Wheeler et al originally proposed a so called linear L-galactose pathway (see L-ascorbate biosynthesis I (L-galactose pathway)) that will require PMI (phosphomannose isomerase), PMM (phosphomannomutase) and VTC1 (GDP-D-mannose pyrophosphorylase) among the others [PMID 9620799]. The failure of detecting PMI activity in many plants in the past has prompted the search for alternative routes and the subsequent proposal of the L-gulose pathway (see L-ascorbate biosynthesis II (L-gulose pathway)) [PMID 12954627], VTC2 cycle (depicted here) [PMID 17485667], and extended VTC2 cycle (see extended VTC2 cycle) [PMID 17950389]. However, the recent detection of PMI activity in Arabidopsis, the lower ascorbate contents observed in a PMI silencing line of tobacco, and conversely the higher ascorbate contents obtained in a PMI over-expressing line, and the lower ascorbate levels in the Arabidopsis VTC1 mutants all argue in favor of the linear L-galactose pathway (reviewed in [PMID 18824398]). Another controversial is on VTC2/VTC5. Two activities of VTC2 have been reported, GDP-L-galactose phosphorylase and GDP-L-galactose: hexose-1-P guanylyltransferase. One study suggested the major activity of VTC2 being the guanylyltransferase activity [PMID 17485667], whereas another study suggested phosphorylase being the major activity of VTC2 [PMID 17462988]. The guanylyltransferase activity is critical for the VTC2 cycle and the extended VTC2 cycle. Nonetheless, both activities lead to the formation of L-galactose-1-P, an intermediate in the L-galactose pathway. Arabidopsis double mutants of VTC2/VTC5 are seedling lethal, which can be rescued by supplementation with L-galactose [PMID 17877701]. It demonstrates that the L-galactose pathway is a critical source of ascorbate, at least in Arabidopsis. The extended VTC2 cycle, includes an extra yet unidentified enzyme in comparison with the VTC2 cycle. The putative GDP-D-mannose 2"-epimerase catalyzes the reversible conversion of GDP-D-glucose to GDP-D-mannose. GDP-D-glucose, that can be formed by VTC2, strongly inhibits the GDP-D-mannose 3",5"-epimerase, another enzyme in the VTC2 cycle. Thus, the conversion of the "toxic" GDP-D-glucose by the extended VTC2 cycle puts the pathway in favor over the original VTC2 cycle (reviewed in [PMID 17950389]). In addition, the extended VTC2 cycle can make direct use of D-glucose-1-P which is derived from photosynthesis. The intermediate GDP-sugars in ascorbate biosynthesis are also substrates for cell wall polysaccharides and protein glycosylation.
